L-tryptophan biosynthesis in Aspergillus piperis CBS 112811

Class: Amino-acid biosynthesis. Proteins placed by automatic annotation (unreviewed entries).

Sub-pathway: L-tryptophan from chorismate
Step 4 of 5: indole-3-glycerol-phosphate synthase (EC 4.1.1.48); phosphoribosylanthranilate isomerase (EC 5.3.1.24); anthranilate synthase (EC 4.1.3.27). Genes: BO85DRAFT_414698 (A0A8G1R8T0)
  1-(2-carboxyphenylamino)-1-deoxy-D-ribulose 5-phosphate + H(+) = (1S,2R)-1-C-(indol-3-yl)glycerol 3-phosphate + CO2 + H2O [RHEA:23476]
  N-(5-phospho-beta-D-ribosyl)anthranilate = 1-(2-carboxyphenylamino)-1-deoxy-D-ribulose 5-phosphate [RHEA:21540]
  chorismate + L-glutamine = anthranilate + pyruvate + L-glutamate + H(+) [RHEA:21732]
Step 5 of 5: tryptophan synthase (EC 4.2.1.20). Genes: BO85DRAFT_507769 (A0A8G1QRL5), BO85DRAFT_480639 (A0A8G1QV81), BO85DRAFT_476272 (A0A8G1R5J9)
  (1S,2R)-1-C-(indol-3-yl)glycerol 3-phosphate + L-serine = D-glyceraldehyde 3-phosphate + L-tryptophan + H2O [RHEA:10532]

Not placed at a step:
Other members. Genes: BO85DRAFT_460973 (A0A8G1R090)
